Glyoxylate and dicarboxylate metabolism in unclassified Erysipelatoclostridium (metagenomic species pangenome msp_1647)
Subsystem of Gut microbiome atlas model msp_1647, a genome-scale metabolic model of unclassified Erysipelatoclostridium (metagenomic species pangenome msp_1647). It holds 4 reactions.
The model file names no subsystems; reactions are grouped by the subsystem or pathway that their identifiers have in BiGG, VMH, KEGG or MetaCyc, so a group may be only a fragment of its pathway.

1. Glycolate:NADP+ oxidoreductase, EC 1.1.1.79, 1.1.1.26
   NADPH + Glyoxalate + H+ -> NADP + Glycolate  (cytosol)

2. Glycolate:NAD+ oxidoreductase, EC 1.1.1.26, 1.1.1.29
   NADH + Glyoxalate + H+ -> NAD + Glycolate  (cytosol)

3. 2-Phosphoglycolate phosphohydrolase, EC 3.1.3.18
   H2O + 2-Phosphoglycolate -> Phosphate + H+ + Glycolate  (cytosol)

4. L-Glutamate:ferredoxin oxidoreductase (transaminating), EC 1.4.7.1
   2-Oxoglutarate + L-Glutamine + 2 H+ + 2 Reducedferredoxin -> 2 L-Glutamate + 2 Oxidizedferredoxin  (cytosol)